MapMan bin: RNA biosynthesis > RNA polymerase III-dependent transcription > TFIIIe transcription factor complex
Species: Setaria italica
Database: MapMan bin assignment (PLAZA 5.0)
Identifier: 15.4.5
Parent bin: RNA biosynthesis > RNA polymerase III-dependent transcription
Child terms with annotated genes: RNA biosynthesis > RNA polymerase III-dependent transcription > TFIIIe transcription factor complex > component RPC82 (1); RNA biosynthesis > RNA polymerase III-dependent transcription > TFIIIe transcription factor complex > component RPC34 (4); RNA biosynthesis > RNA polymerase III-dependent transcription > TFIIIe transcription factor complex > component RPC31 (1)

RNA biosynthesis > RNA polymerase III-dependent transcription > TFIIIe transcription factor complex > component RPC82 (1):
- Seita.5G270500

RNA biosynthesis > RNA polymerase III-dependent transcription > TFIIIe transcription factor complex > component RPC34 (4):
- Seita.7G290200
- Seita.7G290100
- Seita.4G222800
- Seita.4G222900

RNA biosynthesis > RNA polymerase III-dependent transcription > TFIIIe transcription factor complex > component RPC31 (1):
Seita.2G385900
